Pyrimidine catabolism in Clostridium baratii ERR1022470
Subsystem of AGORA2 Clostridium baratii ERR1022470, a genome-scale metabolic model of Clostridium baratii ERR1022470, version 2.01. It holds 11 reactions and 8 genes.

reaction | equation | compartment | EC | gene rule | PMID
DCMP Deaminase | dCMP + H2O + H+ ⇌ dUMP + Ammonium | cytosol | 3.5.4.12 | ERR1022470.contigs.RAST.CDS.252 | -
Deoxycytidine Deaminase | Deoxycytidine + H2O + H+ → Deoxyuridine + Ammonium | cytosol | 3.5.4.5 | ERR1022470.contigs.RAST.CDS.481 | -
Dihydropyrimidinase (5, 6-Dihydrouracil) | 5,6-dihydrouracil + H2O → N-carbamoyl-beta-alaninate + H+ | cytosol | 3.5.2.2 | ERR1022470.contigs.RAST.CDS.1226 | -
Dihydropyrimidinase (Dihydrothymine) | 5,6-dihydrothymine + H2O → 3-Ureidoisobutyrate + H+ | cytosol | 3.5.2.2 | ERR1022470.contigs.RAST.CDS.1226 | -
Dihydrouracil Dehydrogenase (NADP) | 5,6-dihydrouracil + NADP+ ⇌ H+ + NADPH + uracil | cytosol | 1.3.1.2 | ERR1022470.contigs.RAST.CDS.871 | -
Pyrimidine-Nucleoside Phosphorylase (Uracil) | phosphate + Uridine ⇌ alpha-D-Ribose 1-phosphate + uracil | cytosol | 2.4.2.2, 2.4.2.3 | ERR1022470.contigs.RAST.CDS.2576 or ERR1022470.contigs.RAST.CDS.1422 | -
pyrimidine nucleoside phosphorylase cytosine | cytosine + alpha-D-Ribose 1-phosphate ⇌ Cytidine + phosphate | cytosol | 2.4.2.2 | ERR1022470.contigs.RAST.CDS.2576 | -
Cytidine Deaminase | Cytidine + H2O + H+ → Ammonium + Uridine | cytosol | 3.5.4.5 | ERR1022470.contigs.RAST.CDS.481 | -
Dihydrothymin Dehydrogenase (NADP) | 5,6-dihydrothymine + NADP+ ⇌ H+ + NADPH + Thymine | cytosol | 1.3.1.2 | ERR1022470.contigs.RAST.CDS.871 | -
DUTP Diphosphatase | dUTP + H2O → dUMP + H+ + Diphosphate | cytosol | 3.6.1.-, 3.6.1.23, 3.6.1.9 | ERR1022470.contigs.RAST.CDS.572 | -
P1,P4-Bis(5-nucleosyl)-tetraphosphate nucleotidohydrolase | H2O + P1,P4-Bis(5-uridyl) tetraphosphate; UppppU ⇌ 2 H+ + UMP + UTP | cytosol | 3.6.1.17 | ERR1022470.contigs.RAST.CDS.489 | -

Genes: ERR1022470.contigs.RAST.CDS.481, ERR1022470.contigs.RAST.CDS.252, ERR1022470.contigs.RAST.CDS.1226, ERR1022470.contigs.RAST.CDS.871, ERR1022470.contigs.RAST.CDS.572, ERR1022470.contigs.RAST.CDS.2576, ERR1022470.contigs.RAST.CDS.1422, ERR1022470.contigs.RAST.CDS.489